A KEGG organism pathway
Organism: Kwoniella dejecticola (Eukaryotes > Fungi > Basidiomycetes > Tremellomycetes)
The steps and any description are KEGG's general ones. This genome's genes are matched to them by orthology.

Reactions:
Succinate + Quinone => Fumarate + Hydroquinone. Quinone + Succinate <=> Hydroquinone + Fumarate (R02164, EC 1.3.5.1). Catalysed by succinate dehydrogenase (ubiquinone) flavoprotein subunit: I303_107305 (28970408); succinate dehydrogenase (ubiquinone) iron-sulfur subunit: I303_108492 (28970883); succinate dehydrogenase (ubiquinone) cytochrome b560 subunit: I303_104704 (28968015); succinate dehydrogenase (ubiquinone) membrane anchor subunit: I303_103961 (28967678).
Ubiquinone + NADH + H+ => Ubiquinol + NAD+. Ubiquinone + NADH + H+ + 4 H+ <=> Ubiquinol + NAD+ + 4 H+ (R11945, EC 7.1.1.2). Catalysed by NADH dehydrogenase (ubiquinone) Fe-S protein 1: I303_103869 (28967587); NADH dehydrogenase (ubiquinone) Fe-S protein 2: I303_102814 (28966527); NADH dehydrogenase (ubiquinone) Fe-S protein 3: I303_106798 (28972259); NADH dehydrogenase (ubiquinone) Fe-S protein 7: I303_108445 (28970929); NADH dehydrogenase (ubiquinone) Fe-S protein 8: I303_108564 (28970809); NADH dehydrogenase (ubiquinone) flavoprotein 1: I303_105327 (28968925); NADH dehydrogenase (ubiquinone) flavoprotein 2: I303_102945 (28966663).
Ubiquinone + Succinate <=> Ubiquinol + Fumarate (R13223, EC 1.3.5.1). Catalysed by succinate dehydrogenase (ubiquinone) flavoprotein subunit: I303_107305; succinate dehydrogenase (ubiquinone) iron-sulfur subunit: I303_108492.

Other genes on the map:
I303_108591 (28970783): (RefSeq) ubiquinol-cytochrome c reductase, iron-sulfur subunit [K00411; EC 7.1.1.8]
I303_106378 (28972064): ubiquinol-cytochrome c reductase cytochrome c1 subunit [K00413]
I303_104736 (28967983): ubiquinol-cytochrome c reductase core subunit 2 [K00415]
I303_106752 (28972305): ubiquinol-cytochrome c reductase subunit 6 [K00416]
I303_107653 (28971362): ubiquinol-cytochrome c reductase subunit 8 [K00418]
I303_102812 (28966525): ubiquinol-cytochrome c reductase subunit 9 [K00419]
I303_108177 (28971196): (RefSeq) inorganic pyrophosphatase [K01507; EC 3.6.1.1]
I303_105510 (28968747): (RefSeq) plasma-membrane proton-efflux P-type ATPase [K01535; EC 7.1.2.1]
I303_106236 (28969954): (RefSeq) plasma-membrane proton-efflux P-type ATPase [K01535; EC 7.1.2.1]
I303_108407 (28970965): F-type H+-transporting ATP synthase subunit e [K01549]
I303_100851 (28964553): F-type H+-transporting ATPase subunit b [K02127]
I303_106637 (28972419): F-type H+-transporting ATPase subunit alpha [K02132]
I303_106521 (28971920): (RefSeq) ATP synthase subunit beta, mitochondrial [K02133; EC 7.1.2.2]
I303_104009 (28967727): F-type H+-transporting ATPase subunit delta [K02134]
I303_101926 (28965637): F-type H+-transporting ATPase subunit epsilon [K02135]
I303_108195 (28971178): F-type H+-transporting ATPase subunit gamma [K02136]
I303_105148 (28969105): F-type H+-transporting ATPase subunit O [K02137]
I303_103477 (28967198): F-type H+-transporting ATPase subunit d [K02138]
I303_103096 (28966815): F-type H+-transporting ATPase subunit f [K02139]
I303_103082 (28966801): F-type H+-transporting ATPase subunit g [K02140]
I303_101774 (28965789): F-type H+-transporting ATPase subunit h [K02141]
I303_107834 (28971537): V-type H+-transporting ATPase subunit H [K02144]
I303_108465 (28970911): (RefSeq) V-type proton ATPase catalytic subunit A [K02145; EC 7.1.2.2]
I303_100247 (28963948): V-type H+-transporting ATPase subunit d [K02146]
I303_107347 (28970450): V-type H+-transporting ATPase subunit B [K02147]
I303_102937 (28966655): V-type H+-transporting ATPase subunit C [K02148]
I303_105685 (28969406): V-type H+-transporting ATPase subunit D [K02149]
I303_102752 (28966466): V-type H+-transporting ATPase subunit E [K02150]
I303_106735 (28972321): V-type H+-transporting ATPase subunit F [K02151]
I303_106355 (28972087): V-type H+-transporting ATPase subunit G [K02152]
I303_104543 (28968178): V-type H+-transporting ATPase subunit e [K02153]
I303_105001 (28969254): V-type H+-transporting ATPase subunit a [K02154]
I303_100453 (28964152): V-type H+-transporting ATPase 16kDa proteolipid subunit [K02155]
I303_104689 (28968030): V-type H+-transporting ATPase 16kDa proteolipid subunit [K02155]
I303_103442 (28967164): cytochrome c oxidase assembly protein subunit 11 [K02258]
I303_107914 (28971613): (RefSeq) uncharacterized protein [K02259; EC 1.17.99.9]
I303_102503 (28966216): cytochrome c oxidase assembly protein subunit 17 [K02260]
I303_100527 (28964227): cytochrome c oxidase subunit 4 [K02263]
I303_103572 (28967293): cytochrome c oxidase subunit 5a [K02264]
I303_104572 (28968150): cytochrome c oxidase subunit 5b [K02265]
I303_103054 (28966773): cytochrome c oxidase subunit 6a [K02266]
I303_105359 (28968894): cytochrome c oxidase subunit 7c [K02272]
I303_102277 (28965282): V-type H+-transporting ATPase 21kDa proteolipid subunit [K03661]
I303_106098 (28969816): (RefSeq) uncharacterized protein [K03885; EC 1.6.5.9]
I303_107766 (28971470): (RefSeq) uncharacterized protein [K03885; EC 1.6.5.9]
I303_107628 (28971338): NADH dehydrogenase (ubiquinone) Fe-S protein 4 [K03937]
I303_100329 (28964029): NADH dehydrogenase (ubiquinone) Fe-S protein 5 [K03938]
I303_101303 (28965010): NADH dehydrogenase (ubiquinone) Fe-S protein 6 [K03939]
I303_102424 (28966138): NADH dehydrogenase (ubiquinone) 1 alpha subcomplex subunit 2 [K03946]
I303_104312 (28968413): NADH dehydrogenase (ubiquinone) 1 alpha subcomplex subunit 4 [K03948]
I303_101397 (28965105): NADH dehydrogenase (ubiquinone) 1 alpha subcomplex subunit 5 [K03949]
I303_102724 (28966438): NADH dehydrogenase (ubiquinone) 1 alpha subcomplex subunit 6 [K03950]
I303_104712 (28968007): NADH dehydrogenase (ubiquinone) 1 alpha subcomplex subunit 8 [K03952]
I303_101787 (28965776): NADH dehydrogenase (ubiquinone) 1 alpha subcomplex subunit 9 [K03953]
I303_105372 (28968881): NADH dehydrogenase (ubiquinone) 1 alpha/beta subcomplex 1, acyl-carrier protein [K03955]
I303_107214 (28970314): NADH dehydrogenase (ubiquinone) 1 beta subcomplex subunit 3 [K03959]
I303_101048 (28964750): NADH dehydrogenase (ubiquinone) 1 beta subcomplex subunit 7 [K03963]
I303_104625 (28968096): NADH dehydrogenase (ubiquinone) 1 beta subcomplex subunit 8 [K03964]
I303_108302 (28971070): NADH dehydrogenase (ubiquinone) 1 beta subcomplex subunit 9 [K03965]
I303_107814 (28971516): cytochrome c [K08738]
I303_105809 (28969530): NADH dehydrogenase (ubiquinone) 1 alpha subcomplex subunit 12 [K11352]
I303_108556 (28970818): NADH dehydrogenase (ubiquinone) 1 alpha subcomplex subunit 13 [K11353]

This pathway is Oxidative phosphorylation - Kwoniella dejecticola.
KEGG pathway kdj00190
Class: Metabolism > Energy metabolism

Modules complete in this genome:
NADH dehydrogenase (ubiquinone) Fe-S protein/flavoprotein complex, mitochondria (M00143)
Succinate dehydrogenase (ubiquinone) (M00148)
